Organism: Coccomyxa subellipsoidea C-169
Source: CsubellipsoideaCyc 1.0 (computationally predicted pathway/genome database)

Reaction steps:
1. a tetrahydrofolate + ATP + formate => an N10-formyltetrahydrofolate + ADP + phosphate (EC 6.3.4.3)
   enzyme: formate:tetrahydropteroylpolyglutamate ligase, encoded by 52184; evidence: computational
2. an N10-formyltetrahydrofolate + L-glutamate + ATP => an N10-formyltetrahydrofolate + ADP + phosphate (EC 6.3.2.17)
   enzyme: 10-formyl-tetrahydrofolylpolyglutamate synthetase, encoded by 43769; evidence: computational
3. L-serine + a tetrahydrofolate <=> glycine + a 5,10-methylenetetrahydrofolate + H2O (EC 2.1.2.1)
   enzyme: 5,10-methylenetetrahydrofolate:glycine hydroxymethyltransferase, encoded by 59654, 65461; evidence: computational
4. a 5,10-methylenetetrahydrofolate + L-glutamate + ATP => a 5,10-methylenetetrahydrofolate + ADP + phosphate (EC 6.3.2.17)
   no enzyme is linked to this step in the database
5. a tetrahydrofolate + L-glutamate + ATP => a tetrahydrofolate + ADP + phosphate (EC 6.3.2.17)
   enzyme: folylpoly-α-glutamate synthetase, encoded by 43769; evidence: computational

Genes (4): 52184, 43769, 59654, 65461

The pathway described above is: folate polyglutamylation

Identifier: PWY-2161
Pathway class: Folate Biosynthesis
Evidence: computational

Summary:
Supporting evidence for this pathway in Coccomyxa subellipsoidea C-169: This pathway is on the list of Common Viridiplantae Pathways, which includes pathways that are thought to be present in all or most Viridiplantae species including algae. 

Summary from MetaCyc:

Folates are required in a variety of reactions (known as one-carbon metabolism) in both bacterial and mammalian tissues, where they act as carriers of one-carbon units in various oxidation states. These one-carbon units are utilized in the biosynthesis of various cellular components, including glycine, methionine, formylmethionine, thymidylate, pantothenate and purine nucleotides.

During folate biosynthesis (as described in superpathway of tetrahydrofolate biosynthesis and salvage) the enzyme EC 6.3.2.17 (encoded in Escherichia coli by EG10327) adds a glutamate residue to 7,8-dihydropteroate, resulting in 7,8-dihydrofolate, also known as H2PteGlu1. This molecule in turn is reduced by DIHYDROFOLATEREDUCT-ENZRXN (FolA) to tetrahydrofolate (H4PteGlu1, or THF). THF can then be converted to several other folate molecules [PMID 11501996] (see folate transformations I).

However, most folate molecules are further modified in cells by successive additions of glutamate residues, forming folate polyglutamtes (or folylpoly-γ-glutamates). Most of the glutamates are added by γ-carboxy-linked polyglutamylation via an amide linkage to the γ-carboxylate group of the folate or folate derivative. Since these isopeptide bonds are not the normal amide bonds they are not hydrolyzed by peptidases or proteases that are specific for α-carboxyl-linked peptide bonds.

The addition of glutamyl residues probably occurs after the reduction of newly synthesized dihydrofolate to tetrahydrofolate and its conversion to other tetrahydrofolate derivatives.

Apparently, the glutamylation of folate residues serves several goals: it prevents the efflux of folates out of the cell, it increases the binding of folate cofactors to the enzymes of folate interconversion and biosynthesis, and in mammals, it allows the accumulation of folates in the mitochondria, which is required for glycine synthesis [PMID 10598551]. Folylpolyglutamates are generally better substrates for folate-dependent enzymes than their monoglutamyl counterparts. Km values decrease with increasing oligo-γ-glutamyl chain length [PMID 2688305]. At least in one case, the vitamin B12-independent methionine synthetase, there is an absolute requirement for the polyglutamate cofactor [PMID 2985605].

In addition, many folate enzymes are multifunctional and channel one-carbon units between reactions without achieving equilibrium with the cell medium. Therefore, the conjugated oligo-γ-glutamyl chain can potentially regulate the reaction rates, and allows channeling of the substrate between enzymes in a way which controls biosynthetic pathways [PMID 2688305].

Folylpoly-γ-glutamate synthetase (FPGS), the enzyme that catalyzes the conversion of folates to polyglutamates, has been purified from several organisms, including Escherichia coli [PMID 2985605]. It is a MgATP-dependent enzyme present in all cells. FPGS forms a complex with MgATP, a folate derivative, and glutamate, in an ordered manner whereby the three substrates are added sequentially [PMID 11501996]. In Escherichia coli, FPGS is a bi-functional enzyme, which also catalyzes the addition of glutamate to 7,8-dihydropteroate, generating 7,8,-dihydrofolate (dihydrofolate synthetase, (E.C# 6.3.2.12).

In exponentially growing cells of Escherichia coli folylpoly-γ- glutamates have short glutamate chain lengths: mono- and triglutamate derivatives are most abundant, with tetra-, penta- and hexaglutamate derivatives also present (in order of decreasing abundance). However, in stationary phase, cells contain longer-chain-length folypolyglutamates, with the predominant chain length containing six or seven glutamyl residues. These longer chains are generated by a second enzyme, which adds glutamate moieties in α-linkage to tetrahydropteroyl- triglutamates [PMID 3536926]. However, this enzyme has not been purified, nor has the gene encoding it been identified. 

Both folylpolyglutamate synthetases can accept several different folate derivatives as substrates. It seems that the preferred substrate for the addition of a second glutamate residue is 10-formyl-THF (10-formyl-H4PteGlu1), while the preferred substrate for the addition of a third glutamate residue is the glutamated form of 5,10-methylene-THF (5,10-methylene-H4PteGlu2).
